Organism: Paramagnetospirillum kuznetsovii. Proteins placed by automatic annotation (unreviewed entries).

Sub-pathway: GDP-L-fucose from GDP-alpha-D-mannose
Step 2 of 2: GDP-L-fucose synthase (EC 1.1.1.271). Genes: fcl (CU669_00460, A0A364P2Q8)
  GDP-beta-L-fucose + NADP(+) = GDP-4-dehydro-alpha-D-rhamnose + NADPH + H(+) [RHEA:18885]

Pathway: GDP-L-fucose biosynthesis via de novo pathway (nucleotide-sugar biosynthesis) in Paramagnetospirillum kuznetsovii.
